TCA cycle in Halorarius litoreus BND22

Genome GCF_024362405.1 (Euryarchaeota); 11 of 16 orthologous groups present.

- GltA, Citrate synthase (COG0372; EC 2.3.3.16): NL126_RS03395 (WP_255197509.1, 374 aa), NL126_RS10370 (WP_255194800.1, 385 aa)
- AcnA, Aconitase A (COG1048; EC 4.2.1.3): NL126_RS03380 (WP_255197506.1, 647 aa), NL126_RS05615 (WP_255197938.1, 657 aa), NL126_RS17380 (WP_255198861.1, 184 aa), NL126_RS17390 (WP_255198862.1, 141 aa), NL126_RS17735 (WP_255196212.1, 926 aa)
- Icd, Isocitrate dehydrogenase (COG0538; EC 1.1.1.42): NL126_RS02070 (WP_255197243.1, 420 aa)
- LeuB, Isocitrate dehydrogenase (COG0473; EC 1.1.1.42): NL126_RS16940 (WP_255196064.1, 325 aa)
- SucD, Succinyl-CoA synthetase, alpha subunit (COG0074; EC 6.2.1.5): NL126_RS13970 (WP_255195493.1, 290 aa)
- SucC, Succinyl-CoA synthetase, beta subunit (COG0045; EC 6.2.1.5): NL126_RS13975 (WP_255195494.1, 380 aa)
- SdhA, Succinate dehydrogenase, flavoprotein subunit (COG1053; EC 1.3.5.1): NL126_RS02955 (WP_255197421.1, 475 aa), NL126_RS03640 (WP_255197553.1, 564 aa), NL126_RS03770 (WP_255197579.1, 556 aa), NL126_RS03885 (WP_255197602.1, 552 aa), NL126_RS04910 (WP_255197802.1, 478 aa), NL126_RS14620 (WP_255195619.1, 610 aa)
- SdhB/FrdB, Succinate dehydrogenase, Fe-S protein subunit (COG0479; EC 1.3.5.1): NL126_RS14625 (WP_255195620.1, 298 aa)
- FumC, Fumarase hydratase, class II (COG0114; EC 4.2.1.2): NL126_RS18540 (WP_255196371.1, 470 aa)
- Mdh, Malate dehydrogenase (COG0039; EC 1.1.1.37): NL126_RS04165 (WP_255197655.1, 316 aa), NL126_RS06440 (WP_255198101.1, 304 aa)
- AllD, Malate dehydrogenase (COG2055; EC 1.1.1.37): NL126_RS03610 (WP_255197547.1, 366 aa), NL126_RS03935 (WP_255197612.1, 373 aa), NL126_RS04435 (WP_255197709.1, 332 aa)
Not found in this genome: AcnB (COG1049), IcdM (COG2838), SucA (COG0567), TtdA (COG1951), FumA (COG1838)
